MapMan bin: Cytoskeleton organisation > microfilament network > actin polymerisation > villin actin-crosslinking factor
Species: Miscanthus sinensis
Database: MapMan bin assignment (PLAZA 5.0)
Identifier: 20.2.2.5
Parent bin: Cytoskeleton organisation > microfilament network > actin polymerisation

Genes assigned to this bin (13):
Misin01G347000, Misin02G354700, Misin03G285900, Misin04G309700, Misin06G413800, Misin06G414200, Misin11G172700, Misin12G224800, Misin16G052400, Misin17G059600, Misin18G214700, Misin19G214700, MisinT589900
